MapMan bin: RNA processing > pre-mRNA splicing > spliceosome-associated non-snRNP factor activities > SMU splicing factor complex > component SMU2
Species: Oropetium thomaeum
Database: MapMan bin assignment (PLAZA 5.0)
Identifier: 16.2.6.10.2
Parent bin: RNA processing > pre-mRNA splicing > spliceosome-associated non-snRNP factor activities > SMU splicing factor complex

Genes assigned to this bin (1):
- Ot_Chr2_gn32734
